Organism: Ananas comosus
Source: MapMan bin assignment (PLAZA 5.0)

Component TRAPPC1/BET5 (1):
Aco000341

Component TRAPPC2/TRS20 (2):
- Aco027899
- Aco022290

Component TRAPPC3/BET3 (2):
- Aco008355
- Aco030176

Component TRAPPC4/TRS23 (1):
- LOC109723638 (trafficking protein particle complex subunit 4)

Component TRAPPC5/TRS31 (1):
Aco009535

Component TRAPPC6/TRS33 (1):
- Aco023562

MapMan bin: Vesicle trafficking > ER export trafficking > vesicle tethering > TRAPP-I tethering complex
Identifier: 22.1.3.1
Parent bin: Vesicle trafficking > ER export trafficking > vesicle tethering
Child terms with annotated genes: Vesicle trafficking > ER export trafficking > vesicle tethering > TRAPP-I tethering complex > component TRAPPC1/BET5 (1); Vesicle trafficking > ER export trafficking > vesicle tethering > TRAPP-I tethering complex > component TRAPPC2/TRS20 (2); Vesicle trafficking > ER export trafficking > vesicle tethering > TRAPP-I tethering complex > component TRAPPC3/BET3 (2); Vesicle trafficking > ER export trafficking > vesicle tethering > TRAPP-I tethering complex > component TRAPPC4/TRS23 (1); Vesicle trafficking > ER export trafficking > vesicle tethering > TRAPP-I tethering complex > component TRAPPC5/TRS31 (1); Vesicle trafficking > ER export trafficking > vesicle tethering > TRAPP-I tethering complex > component TRAPPC6/TRS33 (1)
